A KEGG organism pathway
Organism: Pseudoxanthomonas spadix (Prokaryotes > Bacteria > other Gammaproteobacteria > Pseudoxanthomonas)
Genes are placed on KEGG's reference pathway by orthology. The organism may not use every step.

Interactions and regulation (reference wiring, genes placed by orthology)
* Key: -> activation, -| inhibition, => induced expression, =| repressed expression, --- binding, -+- dissociation, ..> indirect effect, -/- lost interaction, ... state change.
* DSC_05595 [ptsI] -> DSC_05600 [ptsH] (phosphorylation)
* DSC_05600 [ptsH] -> DSC_05605 [manXa] (phosphorylation)
* DSC_05605 [manXa] is linked to D-Mannose 6-phosphate (relation type not given)
* D-Mannose is linked to DSC_05605 [manXa] (relation type not given)

Genes
* DSC_05595: phosphotransferase system enzyme I [K08483; EC 2.7.3.9]
* DSC_05600: phosphotransferase system HPr enzyme [K02784]
* DSC_05605: PTS system fructose subfamily IIA component [K02793; EC 2.7.1.191]

The pathway described above: Phosphotransferase system (PTS) - Pseudoxanthomonas spadix
KEGG pathway psd02060
Class: Environmental Information Processing > Membrane transport

The phosphoenolpyruvate (PEP)-dependent phosphotransferase system (PTS) is a major mechanism used by bacteria for uptake of carbohydrates, particularly hexoses, hexitols, and disaccharides, where the source of energy is from PEP. The PTS consists of two general components, enzyme I (EI) and histidine phosphocarrier protein (HPr), and of membrane-bound sugar specific permeases (enzymes II). Each enzyme II (EII) complex consists of one or two hydrophobic integral membrane domains (domains C and D) and two hydrophilic domains (domains A and B). EII complexes may exist as distinct proteins or as a single multidomain protein. The PTS catalyzes the uptake of carbohydrates and their conversion into their respective phosphoesters during transport. There are four successive phosphoryl transfers in the PTS. Initial autophosphorylation of EI, using PEP as a substrate, is followed by transfer of the phosphoryl group from EI to HPr. EIIA catalyzes the self-phosphoryl transfer from HPr after which the phosphoryl group is transferred to histidine or cysteine residues of EIIB. The sugar is transported through the membrane-bound EIIC and is phosphorylated by the appropriate sugar-specific EIIB.
